# ABC transporters - Yersinia kristensenii
KEGG pathway yki02010
Organism: Yersinia kristensenii (Prokaryotes > Bacteria > Enterobacteria > Yersinia)
Derived from the reference map by orthology, which does not show that the pathway is active here.
Class: Environmental Information Processing > Membrane transport

The ATP-binding cassette (ABC) transporters form one of the largest known protein families, and are widespread in bacteria, archaea, and eukaryotes. They couple ATP hydrolysis to active transport of a wide variety of substrates such as ions, sugars, lipids, sterols, peptides, proteins, and drugs. The structure of a prokaryotic ABC transporter usually consists of three components; typically two integral membrane proteins each having six transmembrane segments, two peripheral proteins that bind and hydrolyze ATP, and a periplasmic (or lipoprotein) substrate-binding protein. Many of the genes for the three components form operons as in fact observed in many bacterial and archaeal genomes. On the other hand, in a typical eukaryotic ABC transporter, the membrane spanning protein and the ATP-binding protein are fused, forming a multi-domain protein with the membrane-spanning domain (MSD) and the nucleotide-binding domain (NBD).

Interactions and regulation (reference wiring, genes placed by orthology):
  Key: -> activation, -| inhibition, => induced expression, =| repressed expression, --- binding, -+- dissociation, ..> indirect effect, -/- lost interaction, ... state change.
  Sulfate/Thiosulfate is linked to the complex of cysA + cysW + cysT + HRD70_10810 [cysP] (relation type not given)
  Orthophosphate is linked to the complex of pstB + pstA + pstC/HRD70_10325 [pstC] + pstS (relation type not given)
  L-Lysine/L-Arginine/L-Ornithine is linked to the complex of hisQ/HRD70_15415 [hisQ] + HRD70_11525 [hisM]/HRD70_15420 [hisM] + hisP (relation type not given)
  L-Glutamine is linked to the complex of glnQ + glnP + glnH (relation type not given)
  Orthophosphoric monoester is linked to the complex of phnC + phnE + phnD (relation type not given)
  L-Histidine is linked to the complex of hisP + hisQ/HRD70_15415 [hisQ] + HRD70_11525 [hisM]/HRD70_15420 [hisM] + hisJ/HRD70_15410 [hisJ] (relation type not given)
  Taurine is linked to the complex of tauB + tauC + tauA (relation type not given)
  L-Arginine is linked to the complex of artP + artQ + artM + artJ + HRD70_12375 [artJ] (relation type not given)
  L-Glutamate/L-Aspartate is linked to the complex of HRD70_19990 [gltL] + HRD70_19980 [gltJ] + gltK + HRD70_19975 [gltI] (relation type not given)
  Thiamine is linked to the complex of thiQ + thiP + HRD70_08135 [thiB] (relation type not given)
  Fe3+ is linked to the complex of fbpC/HRD70_10635 [afuC]/HRD70_11110 [afuC] + HRD70_10630 [afuB]/HRD70_11115 [afuB] + HRD70_10625 [afuA]/HRD70_11120 [afuA]/HRD70_18315 [afuA] (relation type not given)
  Molybdate is linked to the complex of modF + modC + modB + modA (relation type not given)
  L-Cystine is linked to the complex of yecC + tcyL + tcyJ (relation type not given)
  Lipoprotein is linked to the complex of lolD + lolC/lolE (relation type not given)
  Putrescine is linked to the complex of potI + potG + potF + potH (relation type not given)
  Lipopolysaccharide is linked to the complex of lptB + lptG + lptF (relation type not given)
  Heme is linked to the complex of ccmA + ccmB + HRD70_11255 [ccmC] (relation type not given)
  Maltose/Maltodextrin is linked to the complex of ugpC/malK/HRD70_07225 [msmX] + malG + malF + malE (relation type not given)
  Betaine/Choline/L-Proline is linked to the complex of proV + proW + proX (relation type not given)
  Betaine/Choline/L-Proline is linked to the complex of HRD70_19270 [opuA] + HRD70_19265 [opuBD]/HRD70_19275 [opuBD] + HRD70_19280 [opuC] (relation type not given)
  Galactose oligosaccharide/Cyclomaltodextrin/Maltodextrin is linked to ugpC/malK/HRD70_07225 [msmX] (relation type not given)
  L-Valine/L-Leucine/L-Isoleucine is linked to the complex of livF + livG + HRD70_05725 [livM] + livH + HRD70_05715 [livK]/HRD70_09015 [livK] (relation type not given)
  Melibiose/Raffinose/Isomaltotriose is linked to HRD70_07225 [msmX] (relation type not given)
  Mannitol/D-Sorbitol is linked to ugpC/malK/HRD70_07225 [msmX] (relation type not given)
  D-Methionine is linked to the complex of metN group (metN, HRD70_11230 [metN], HRD70_12270 [metN], HRD70_04320 [metN]) + metI group (metI, HRD70_11225 [metI], HRD70_12275 [metI], HRD70_04325 [metI]) + HRD70_11220 [metQ] group (HRD70_11220 [metQ], HRD70_12265 [metQ], HRD70_21995 [metQ], HRD70_04315 [metQ]) (relation type not given)
  Urea is linked to the complex of HRD70_09025 [urtE]/HRD70_19445 [urtE] + HRD70_09030 [urtD] + HRD70_09035 [urtC] + HRD70_09040 [urtB] + HRD70_09045 [urtA] (relation type not given)
  Sucrose/Maltose/alpha,alpha-Trehalose is linked to HRD70_07225 [msmX] (relation type not given)
  Pectate/D-Galacturonate is linked to the complex of HRD70_14485 [togA] + HRD70_14490 [togN] + HRD70_14495 [togM] + HRD70_14480 [togB] (relation type not given)
  Oligopeptide is linked to the complex of oppF + HRD70_16005 [oppD] + oppC + oppB + oppA/HRD70_15115 [oppA]/HRD70_16025 [oppA] (relation type not given)
  Dipeptide/Heme/5-Aminolevulinate is linked to the complex of HRD70_03765 [dppF] + dppD + dppC + dppB + HRD70_03785 [dppA] (relation type not given)
  alpha,alpha-Trehalose/Maltose is linked to ugpC/malK (relation type not given)
  Cellobiose is linked to HRD70_07225 [msmX] (relation type not given)
  alpha-1,5-L-Arabinobiose/alpha-1,5-L-Arabinotriose/alpha-1,5-L-Arabinotetraose is linked to HRD70_07225 [msmX] (relation type not given)
  Chitobiose is linked to HRD70_07225 [msmX] (relation type not given)
  Phospholipid is linked to the complex of mlaF/HRD70_11155 [mlaF] + mlaE/HRD70_11150 [mlaE] + mlaC + mlaD/HRD70_11160 [mlaD] + mlaB (relation type not given)
  Vitamin B12 is linked to the complex of btuD + btuC + btuF (relation type not given)
  Coelichelin/Fe-enterobactin is linked to the complex of fepB + fepD + HRD70_01305 [fepC] + fepG (relation type not given)
  Fe(III)hydroxamate is linked to the complex of fhuD + fhuB + fhuC (relation type not given)
  D-Glucose/D-Mannose is linked to the complex of HRD70_07225 [msmX] + HRD70_01520 [gtsA] (relation type not given)
  Zinc cation is linked to the complex of znuC + znuB + znuA (relation type not given)
  Fe2+/Manganese is linked to the complex of yfeB + yfeD + yfeC + yfeA (relation type not given)
  Methyl beta-D-galactoside is linked to the complex of mglA + mglC + mglB (relation type not given)
  D-Xylose is linked to the complex of HRD70_03975 [xylG] + HRD70_03970 [xylH] + xylF (relation type not given)
  AI-2/D-Ribose/D-Xylose is linked to the complex of rbsA + rbsC group (rbsC, HRD70_18180 [rbsC], HRD70_18185 [rbsC], HRD70_18375 [rbsC], HRD70_18385 [rbsC]) + rbsB/HRD70_18195 [rbsB]/HRD70_18380 [rbsB] (relation type not given)
  Cobalt ion is linked to the complex of HRD70_18535 [cbiQ] + cbiM + HRD70_18530 [cbiO] + HRD70_18540 [cbiN] (relation type not given)
  Nickel is linked to the complex of HRD70_18535 [cbiQ] + cbiM + HRD70_18530 [cbiO] (relation type not given)
  AI-2 is linked to the complex of lsrA + lsrD + lsrC + lsrB (relation type not given)
  sn-Glycerol 3-phosphate is linked to the complex of HRD70_05785 [ugpC] + ugpE + ugpA + ugpB (relation type not given)
  myo-Inositol is linked to the complex of HRD70_10725 [iatA]/HRD70_17030 [inositol transport system ATP-binding protein] + HRD70_10730 [iatP]/HRD70_17025 [inositol transport system permease protein] + HRD70_10720 [ibpA]/HRD70_17035 [inositol transport system substrate-binding protein] (relation type not given)

Genes:
  HRD70_10810: sulfate ABC transporter substrate-binding protein [K02048]
  HRD70_04970: sulfate ABC transporter substrate-binding protein [K23163]
  cysT (HRD70_10815): sulfate/thiosulfate ABC transporter permease CysT [K02046]
  cysW (HRD70_10820): sulfate/thiosulfate ABC transporter permease CysW [K02047]
  cysA (HRD70_10825): sulfate/thiosulfate ABC transporter ATP-binding protein CysA [K02045; EC 7.3.2.3]
  tauA (HRD70_03185): taurine ABC transporter substrate-binding protein [K15551]
  tauC (HRD70_03175): taurine ABC transporter permease TauC [K15552]
  tauB (HRD70_03180): taurine ABC transporter ATP-binding subunit [K10831; EC 7.6.2.7]
  modA (HRD70_19495): molybdate ABC transporter substrate-binding protein [K02020]
  modB (HRD70_19490): molybdate ABC transporter permease subunit [K02018]
  modC (HRD70_19485): molybdenum ABC transporter ATP-binding protein ModC [K02017; EC 7.3.2.5]
  modF (HRD70_19510): molybdate ABC transporter ATP-binding protein ModF [K05776]
  HRD70_10625: ABC transporter substrate-binding protein [K02012]
  HRD70_11120: iron ABC transporter substrate-binding protein [K02012]
  HRD70_18315: ABC transporter substrate-binding protein [K02012]
  HRD70_10630: iron ABC transporter permease [K02011]
  HRD70_11115: iron ABC transporter permease [K02011]
  HRD70_10635: ABC transporter ATP-binding protein [K02010; EC 7.2.2.7]
  HRD70_11110: ABC transporter ATP-binding protein [K02010; EC 7.2.2.7]
  fbpC (HRD70_18325): ferric ABC transporter ATP-binding protein [K02010; EC 7.2.2.7]
  HRD70_08135: thiamine ABC transporter substrate binding subunit [K02064]
  thiP (HRD70_08130): thiamine/thiamine pyrophosphate ABC transporter permease ThiP [K02063]
  thiQ (HRD70_08125): thiamine ABC transporter ATP-binding protein ThiQ [K02062; EC 7.6.2.15]
  potF (HRD70_12345): spermidine/putrescine ABC transporter substrate-binding protein PotF [K11073]
  potI (HRD70_12360): putrescine ABC transporter permease PotI [K11074]
  potH (HRD70_12355): putrescine ABC transporter permease PotH [K11075]
  potG (HRD70_12350): putrescine ABC transporter ATP-binding subunit PotG [K11076; EC 7.6.2.16]
  proX (HRD70_09365): glycine betaine/L-proline ABC transporter substrate-binding protein ProX [K02002]
  proW (HRD70_09370): glycine betaine/L-proline ABC transporter permease ProW [K02001]
  proV (HRD70_09375): glycine betaine/L-proline ABC transporter ATP-binding protein ProV [K02000; EC 7.6.2.9]
  HRD70_19280: ABC transporter substrate-binding protein [K05845]
  HRD70_19265: ABC transporter permease [K05846]
  HRD70_19275: ABC transporter permease [K05846]
  HRD70_19270: ABC transporter ATP-binding protein [K05847; EC 7.6.2.9]
  malE (HRD70_02535): maltose/maltodextrin ABC transporter substrate-binding protein MalE [K10108]
  malF (HRD70_02540): maltose ABC transporter permease MalF [K10109]
  malG (HRD70_02545): maltose ABC transporter permease MalG [K10110]
  ugpC (HRD70_00890): sn-glycerol-3-phosphate ABC transporter ATP-binding protein UgpC [K10111; EC 7.5.2.-]
  malK (HRD70_02530): maltose/maltodextrin ABC transporter ATP-binding protein MalK [K10111; EC 7.5.2.-]
  HRD70_07225: ABC transporter ATP-binding protein [K10112; EC 7.5.2.-]
  HRD70_14480: carbohydrate ABC transporter substrate-binding protein [K10192]
  HRD70_14495: sugar ABC transporter permease [K10193]
  HRD70_14490: carbohydrate ABC transporter permease [K10194]
  HRD70_14485: ABC transporter ATP-binding protein [K10195]
  mlaC (HRD70_02045): phospholipid-binding protein MlaC [K07323]
  HRD70_11160: MCE family protein [K02067]
  mlaD (HRD70_02050): outer membrane lipid asymmetry maintenance protein MlaD [K02067]
  HRD70_11150: ABC transporter permease [K02066]
  mlaE (HRD70_02055): lipid asymmetry maintenance ABC transporter permease subunit MlaE [K02066]
  mlaB (HRD70_02040): lipid asymmetry maintenance protein MlaB [K07122]
  HRD70_11155: ABC transporter ATP-binding protein [K02065]
  mlaF (HRD70_02060): phospholipid ABC transporter ATP-binding protein MlaF [K02065]
  HRD70_01520: carbohydrate ABC transporter substrate-binding protein [K17315]
  HRD70_18195: sugar ABC transporter substrate-binding protein [K10439]
  HRD70_18380: sugar ABC transporter substrate-binding protein [K10439]
  rbsB (HRD70_04525): ribose ABC transporter substrate-binding protein RbsB [K10439]
  HRD70_18180: ABC transporter permease [K10440]
  HRD70_18185: ABC transporter permease [K10440]
  HRD70_18375: ABC transporter permease [K10440]
  HRD70_18385: SMP-30/gluconolactonase/LRE family protein [K10440]
  rbsC (HRD70_04520): ribose ABC transporter permease [K10440]
  rbsA (HRD70_04515): ribose ABC transporter ATP-binding protein RbsA [K10441; EC 7.5.2.7]
  rbsD (HRD70_04510): D-ribose pyranase [K06726; EC 5.4.99.62]
  mglB (HRD70_19040): galactose/glucose ABC transporter substrate-binding protein MglB [K10540]
  mglC (HRD70_19030): galactose/methyl galactoside ABC transporter permease MglC [K10541]
  mglA (HRD70_19035): galactose/methyl galactoside ABC transporter ATP-binding protein MglA [K10542; EC 7.5.2.11]
  xylF (HRD70_03980): D-xylose ABC transporter substrate-binding protein [K10543]
  HRD70_03970: sugar ABC transporter permease [K10544]
  HRD70_03975: xylose ABC transporter ATP-binding protein [K10545; EC 7.5.2.10]
  HRD70_10720: substrate-binding domain-containing protein [K17208]
  HRD70_10730: ABC transporter permease [K17209]
  HRD70_10725: sugar ABC transporter ATP-binding protein [K17210]
  HRD70_17035: sugar ABC transporter substrate-binding protein [K17213]
  HRD70_17025: ABC transporter permease [K17214]
  HRD70_17030: sugar ABC transporter ATP-binding protein [K17215]
  ugpB (HRD70_05770): sn-glycerol-3-phosphate ABC transporter substrate-binding protein UgpB [K05813]
  ugpA (HRD70_05775): sn-glycerol-3-phosphate ABC transporter permease UgpA [K05814]
  ugpE (HRD70_05780): sn-glycerol-3-phosphate ABC transporter permease UgpE [K05815]
  HRD70_05785: sn-glycerol-3-phosphate import ATP-binding protein UgpC [K05816; EC 7.6.2.10]
  pstS (HRD70_04405): phosphate ABC transporter substrate-binding protein PstS [K02040]
  HRD70_10325: ABC transporter permease subunit [K02037]
  pstC (HRD70_04400): phosphate ABC transporter permease PstC [K02037]
  pstA (HRD70_10330): phosphate ABC transporter permease PstA [K02038]
  pstA (HRD70_04395): phosphate ABC transporter permease PstA [K02038]
  pstB (HRD70_10335): phosphate ABC transporter ATP-binding protein [K02036; EC 7.3.2.1]
  pstB (HRD70_04390): phosphate ABC transporter ATP-binding protein PstB [K02036; EC 7.3.2.1]
  phnD (HRD70_19315): phosphonate ABC transporter substrate-binding protein [K02044]
  phnE (HRD70_19305): phosphonate ABC transporter, permease protein PhnE [K02042]
  phnE (HRD70_19310): phosphonate ABC transporter, permease protein PhnE [K02042]
  phnC (HRD70_19320): phosphonate ABC transporter ATP-binding protein [K02041; EC 7.3.2.2]
  HRD70_11525: ABC transporter permease [K10015]
  HRD70_15420: ABC transporter permease subunit [K10015]
  hisQ (HRD70_11520): histidine ABC transporter permease HisQ [K10016]
  HRD70_15415: ABC transporter permease subunit [K10016]
  hisP (HRD70_11530): histidine ABC transporter ATP-binding protein HisP [K10017; EC 7.4.2.1]
  hisJ (HRD70_11515): histidine ABC transporter substrate-binding protein HisJ [K10014]
  HRD70_15410: ABC transporter substrate-binding protein [K10014]
  glnH (HRD70_19175): glutamine ABC transporter substrate-binding protein GlnH [K10036]
  glnP (HRD70_19180): glutamine ABC transporter permease GlnP [K10037]
  glnQ (HRD70_19185): glutamine ABC transporter ATP-binding protein GlnQ [K10038; EC 7.4.2.1]
  HRD70_12375: arginine ABC transporter substrate-binding protein [K09996]
  artJ (HRD70_12390): arginine ABC transporter substrate-binding protein [K09997]
  artM (HRD70_12380): arginine ABC transporter permease ArtM [K09998]
  artQ (HRD70_12385): arginine ABC transporter permease ArtQ [K09999]
  artP (HRD70_12395): arginine ABC transporter ATP-binding protein ArtP [K10000; EC 7.4.2.1]
  HRD70_19975: amino acid ABC transporter substrate-binding protein [K10001]
  gltK (HRD70_19985): glutamate/aspartate ABC transporter permease GltK [K10002]
  HRD70_19980: amino acid ABC transporter permease [K10003]
  HRD70_19990: amino acid ABC transporter ATP-binding protein [K10004; EC 7.4.2.1]
  tcyJ (HRD70_17730): cystine ABC transporter substrate-binding protein [K02424]
  tcyL (HRD70_17725): cystine ABC transporter permease [K10009]
  yecC (HRD70_17720): L-cystine ABC transporter ATP-binding protein YecC [K10010; EC 7.4.2.1]
  HRD70_05715: branched-chain amino acid ABC transporter substrate-binding protein [K01999]
  HRD70_09015: transporter substrate-binding domain-containing protein [K01999]
  livH (HRD70_05720): high-affinity branched-chain amino acid ABC transporter permease LivH [K01997]
  HRD70_05725: high-affinity branched-chain amino acid ABC transporter permease LivM [K01998]
  livG (HRD70_05730): high-affinity branched-chain amino acid ABC transporter ATP-binding protein LivG [K01995]
  livF (HRD70_05735): high-affinity branched-chain amino acid ABC transporter ATP-binding protein LivF [K01996]
  HRD70_11220: methionine ABC transporter substrate-binding protein [K02073]
  HRD70_12265: ABC transporter substrate-binding protein [K02073]
  HRD70_21995: MetQ/NlpA family lipoprotein [K02073]
  HRD70_04315: methionine-binding protein [K02073]
  HRD70_11225: ABC transporter permease [K02072]
  HRD70_12275: ABC transporter permease [K02072]
  metI (HRD70_21990): methionine ABC transporter permease MetI [K02072]
  HRD70_04325: ABC transporter permease [K02072]
  HRD70_11230: methionine ABC transporter ATP-binding protein [K02071]
  HRD70_12270: methionine ABC transporter ATP-binding protein [K02071]
  metN (HRD70_21985): methionine ABC transporter ATP-binding protein MetN [K02071]
  HRD70_04320: ATP-binding cassette domain-containing protein [K02071]
  HRD70_09045: urea ABC transporter substrate-binding protein [K11959]
  HRD70_09040: branched-chain amino acid ABC transporter permease [K11960]
  HRD70_09035: ABC transporter permease [K11961]
  HRD70_09030: ABC transporter ATP-binding protein [K11962]
  HRD70_09025: ABC transporter ATP-binding protein [K11963]
  HRD70_19445: ABC transporter ATP-binding protein [K11963]
  HRD70_15115: oligopeptide ABC transporter substrate-binding protein OppA [K15580]
  oppA (HRD70_16020): oligopeptide ABC transporter substrate-binding protein OppA [K15580]
  HRD70_16025: oligopeptide ABC transporter substrate-binding protein OppA [K15580]
  oppB (HRD70_16015): oligopeptide ABC transporter permease OppB [K15581]
  oppC (HRD70_16010): oligopeptide ABC transporter permease OppC [K15582]
  HRD70_16005: ABC transporter ATP-binding protein [K15583]
  oppF (HRD70_16000): murein tripeptide/oligopeptide ABC transporter ATP binding protein OppF [K10823]
  HRD70_03785: ABC transporter substrate-binding protein [K12368]
  dppB (HRD70_03780): dipeptide ABC transporter permease DppB [K12369]
  dppC (HRD70_03775): dipeptide ABC transporter permease DppC [K12370]
  dppD (HRD70_03770): dipeptide ABC transporter ATP-binding protein [K12371]
  HRD70_03765: ABC transporter ATP-binding protein [K12372]
  sapA (HRD70_15035): peptide ABC transporter substrate-binding protein SapA [K19226]
  sapB (HRD70_15030): peptide ABC transporter permease SapB [K19227]
  sapC (HRD70_15025): peptide ABC transporter permease SapC [K19228]
  sapD (HRD70_15020): peptide ABC transporter ATP-binding protein SapD [K19229]
  sapF (HRD70_15015): peptide ABC transporter ATP-binding protein SapF [K19230]
  HRD70_12125: ABC transporter substrate-binding protein [K13893]
  HRD70_12120: microcin C ABC transporter permease YejB [K13894]
  HRD70_12115: ABC transporter permease subunit [K13895]
  yejF (HRD70_12110): microcin C ABC transporter ATP-binding protein YejF [K13896]
  fepB (HRD70_01295): Fe2+-enterobactin ABC transporter substrate-binding protein [K23185]
  fepD (HRD70_01315): Fe(3+)-siderophore ABC transporter permease [K23186]
  fepG (HRD70_01310): iron-enterobactin ABC transporter permease [K23187]
  HRD70_01305: ABC transporter ATP-binding protein [K23188; EC 7.2.2.17, 7.2.2.-]
  fhuD (HRD70_08555): Fe(3+)-hydroxamate ABC transporter substrate-binding protein FhuD [K23227]
  fhuB (HRD70_06225): Fe(3+)-hydroxamate ABC transporter permease FhuB [K23228]
  fhuB (HRD70_08560): Fe(3+)-hydroxamate ABC transporter permease FhuB [K23228]
  fhuC (HRD70_08550): Fe3+-hydroxamate ABC transporter ATP-binding protein FhuC [K10829; EC 7.2.2.16]
  btuF (HRD70_08595): vitamin B12 ABC transporter substrate-binding protein BtuF [K06858]
  btuC (HRD70_14655): vitamin B12 ABC transporter permease BtuC [K06073]
  btuD (HRD70_14665): vitamin B12 ABC transporter ATP-binding protein BtuD [K06074; EC 7.6.2.8]
  znuA (HRD70_16735): zinc ABC transporter substrate-binding protein ZnuA [K09815]
  znuB (HRD70_16745): zinc ABC transporter permease subunit ZnuB [K09816]
  znuC (HRD70_16740): zinc ABC transporter ATP-binding protein ZnuC [K09817; EC 7.2.2.20]
  yfeA (HRD70_14550): iron/manganese ABC transporter substrate-binding protein YfeA [K11604]
  yfeC (HRD70_14540): iron/manganese ABC transporter permease subunit YfeC [K11605]
  yfeD (HRD70_14535): iron/manganese ABC transporter permease subunit YfeD [K11606]
  yfeB (HRD70_14545): iron/manganese ABC transporter ATP-binding protein YfeB [K11607]
  HRD70_18540: energy-coupling factor ABC transporter substrate-binding protein [K02009]
  cbiM (HRD70_18545): cobalt ECF transporter S component CbiM [K02007]
  HRD70_18535: energy-coupling factor ABC transporter transmembrane protein [K02008]
  HRD70_18530: ATP-binding cassette domain-containing protein [K02006]
  lsrB (HRD70_07585): autoinducer 2 ABC transporter substrate-binding protein LsrB [K10555]
  lsrC (HRD70_07595): autoinducer 2 ABC transporter permease LsrC [K10556]
  lsrD (HRD70_07590): autoinducer 2 ABC transporter permease LsrD [K10557]
  lsrA (HRD70_07600): autoinducer 2 ABC transporter ATP-binding protein LsrA [K10558]
  lolC (HRD70_13475): lipoprotein-releasing ABC transporter permease subunit LolC [K09808]
  lolE (HRD70_13485): lipoprotein-releasing ABC transporter permease subunit LolE [K09808]
  lolD (HRD70_13480): lipoprotein-releasing ABC transporter ATP-binding protein LolD [K09810; EC 7.6.2.-]
  ccmD (HRD70_11260): heme exporter protein CcmD [K02196]
  HRD70_11255: heme ABC transporter permease [K02195]
  ccmB (HRD70_11250): heme exporter protein CcmB [K02194]
  ccmA (HRD70_11245): cytochrome c biogenesis heme-transporting ATPase CcmA [K02193; EC 7.6.2.5]
  lptF (HRD70_07370): LPS export ABC transporter permease LptF [K07091]
  lptG (HRD70_07375): LPS export ABC transporter permease LptG [K11720]
  lptB (HRD70_02090): LPS export ABC transporter ATP-binding protein [K06861; EC 7.5.2.5]
  ftsX (HRD70_05690): cell division protein FtsX [K09811]
  ftsE (HRD70_05685): cell division ATP-binding protein FtsE [K09812]
  msbA (HRD70_12600): lipid A ABC transporter ATP-binding protein/permease MsbA [K11085; EC 7.5.2.6]
  HRD70_20870: SmdA family multidrug ABC transporter permease/ATP-binding protein [K18889]
  HRD70_20865: SmdB family multidrug efflux ABC transporter permease/ATP-binding protein [K18890]
  HRD70_13000: peptidase domain-containing ABC transporter [K13409]
  HRD70_20120: ABC transporter ATP-binding protein/permease [K24821]
  HRD70_05130: type I secretion system permease/ATPase [K12536]
  cydC (HRD70_12495): cysteine/glutathione ABC transporter ATP-binding protein/permease CydC [K16012]
  cydD (HRD70_12500): cysteine/glutathione ABC transporter permease/ATP-binding protein CydD [K16013]
  HRD70_08860: ATP-binding cassette domain-containing protein [K05685; EC 7.6.2.-]
  macB (HRD70_10845): MacB family efflux pump subunit [K05685; EC 7.6.2.-]
  macB (HRD70_12465): macrolide ABC transporter ATP-binding protein/permease MacB [K05685; EC 7.6.2.-]
  HRD70_06160: ABC transporter ATP-binding protein/permease [K02471]

Compounds on the reference map, across all species:
Orthophosphate; L-Glutamate; D-Glucose; Heme; Manganese; Glycine; Zinc cation; L-Alanine; L-Lysine; L-Aspartate; Glutathione; Sulfate; L-Arginine; L-Glutamine; L-Serine; Copper; L-Ornithine; L-Phenylalanine; Urea; Nitrite; Sucrose; sn-Glycerol 3-phosphate; D-Fructose; Oligopeptide; Dipeptide; Choline; Glycerol; Biotin; D-Ribose; L-Leucine; Putrescine; L-Histidine; myo-Inositol; N-Acetyl-D-glucosamine; L-Proline; L-Amino acid; D-Mannose; Cobalt ion; D-Xylose; L-Valine; Cellobiose; L-Threonine; Maltose; Adenosine; Lactose; Nitrate; Taurine; Riboflavin; L-Arabinose; HCO3-; Nickel; Inosine; Uridine; Spermidine; Thiosulfate; Deoxyguanosine; D-Galacturonate; Lipopolysaccharide; Thiamine; Xylitol; Guanosine; Mannitol; L-Isoleucine; 5-Aminolevulinate; Pectate; Cytidine; Carnitine; L-Cystine; Raffinose; Erythritol; Deoxyuridine; Deoxyadenosine; Betaine; D-Sorbitol; D-Methionine; Phospholipid; Deoxycytidine; Choline sulfate; Cyclomaltodextrin; alpha,alpha-Trehalose; Orthophosphoric monoester; Hydroxyproline; Inositol 1-phosphate; 4-Trimethylammoniobutanoate; 4-Amino-5-hydroxymethyl-2-methylpyrimidine; Sodium cation; Cyanate; D-Allose; Phthalate; Xylobiose; Bacitracin; Chitobiose; Nopaline; D-Rhamnose; Xanthosine; Lipoprotein; Maltotriose; Maltodextrin; Oleandomycin; Isomaltotriose; Digalacturonate; 2-Aminoethylphosphonate; Galactose oligosaccharide; Methyl beta-D-galactoside; (E)-4-(Trimethylammonio)but-2-enoate; Octopine; Ciprofloxacin; Melibiose; Deoxyinosine; Vitamin B12; Fe(III)hydroxamate; Fe(III)dicitrate; Fe-enterobactin; Molybdate; Norfloxacin; Capsular polysaccharide; Lipo-oligosaccharide; Teichoic acid; Hemine; Sparfloxacin; Moxifloxacin; Polymyxin B; Colistin sulfate; Fe2+; Fe3+; Alkanesulfonate; Coelichelin; AI-2; Mannopine; Nickel(2+); N-Formyl-4-amino-5-aminomethyl-2-methylpyrimidine; alpha-1,5-L-Arabinobiose; alpha-1,5-L-Arabinotriose; alpha-1,5-L-Arabinotetraose; Aldotetraouronic acid; Tungstate; D-Galactofuranose; S-Methyl-L-cysteine; Maltotetraose
